Organism: Brassica rapa
Source: PlantRegMap

Genes with the motif in their promoter (524):
LOC103873788, LOC103865486, LOC103830323, LOC103832087, LOC103831599, LOC103870514, LOC103862602, LOC103838259, LOC103845884, LOC103848666, LOC103839853, LOC103831880, LOC103840240, LOC103871553, LOC103858932, LOC103837323, LOC103831623, LOC103867399, LOC103847254, LOC103854968, LOC103874116, LOC103858948, LOC103875218, LOC103857164, LOC103845427,
LOC103842057, LOC103857235, LOC103830577, LOC103864420, LOC103843395, LOC103844259, LOC103859010, LOC103829556, LOC103847633, LOC103866191, LOC103872252, LOC103837562, LOC103857994, LOC103843249, LOC103830791, LOC103859833, LOC103829787, LOC103855685, LOC103858576, LOC103862827, LOC103828322, LOC103872759, LOC103848497, LOC103856759, LOC103861190,
LOC103870857, LOC103865577, LOC103860135, LOC103841990, LOC103862414, LOC103835020, LOC103844527, LOC103875262, LOC103850273, LOC103832201, LOC103835939, LOC103872760, LOC103866819, LOC103859670, LOC103856888, LOC103863491, LOC103846667, LOC103871024, LOC103853032, LOC103836163, LOC103841867, LOC103840617, LOC103863891, TRNAI-UAU, LOC103874741,
LOC103835339, LOC103871275, LOC103864612, LOC103832333, LOC103839851, LOC103828302, LOC103868630, LOC103862110, LOC103864052, LOC103874774, LOC103870856, LOC103855853, LOC103855579, LOC103843212, LOC103864121, LOC103870321, LOC103840047, LOC103870602, LOC103841709, LOC103839755, LOC103831069, LOC103875432, LOC103867167, LOC103850257, LOC103861033,
LOC103849063, LOC103859013, LOC103829044, LOC103857186, LOC103863607, LOC103853314, LOC103829780, LOC103841373, LOC103831791, LOC103828239, LOC103842411, LOC103872694, LOC103850206, LOC103859458, LOC103859748, LOC103836417, LOC103840831, LOC103834285, LOC103839543, LOC103837757, LOC103860278, LOC103874109, LOC103859031, LOC103865489, LOC103862173,
LOC103856069, LOC103874376, LOC103828452, LOC103838547, LOC103872553, LOC103836715, LOC103844097, LOC103832590, LOC103855804, LOC103865488, LOC103857024, LOC103863320, LOC103831561, LOC103867274, LOC103835774, LOC103872530, LOC103864233, LOC103861904, LOC103851586, LOC103852044, LOC103840650, LOC103859879, LOC103854500, LOC103828811, LOC103836244,
LOC103833710, LOC103836726, LOC103839122, LOC103832958, LOC103842912, LOC103832420, LOC103831346, LOC103830532, LOC103864166, LOC103863608, LOC103856863, LOC103862010, LOC103847253, LOC103865166, LOC103855981, TRNAV-CAC, LOC103864532, LOC103845431, LOC103874494, LOC103860368, LOC103839015, LOC103868033, LOC103838585, LOC103873190, LOC103866808,
LOC103845650, LOC103872904, LOC103848802, LOC103828833, LOC103870879, LOC103844193, LOC103868561, LOC103855797, LOC103859296, LOC103856707, LOC103835711, LOC103872067, LOC103860621, LOC103869774, LOC103862464, LOC103851248, LOC103829027, LOC103864562, LOC103844618, LOC103842401, LOC103872066, LOC103842997, LOC103853739, LOC103853276, LOC103855319,
LOC103850683, LOC103845816, LOC103858479, LOC103838354, LOC103837881, LOC103832381, LOC103866312, LOC103830992, LOC103843248, LOC103865910, LOC103828520, LOC103862099, LOC103861402, LOC103856473, LOC103873614, LOC103860277, LOC103843411, LOC103862101, LOC103863890, LOC103831184, LOC103833286, LOC103863677, LOC103862355, LOC103873777, LOC103872284,
LOC103844899, LOC103833971, LOC103868963, LOC103842354, LOC103827664, LOC103846875, LOC103863667, LOC103844491, LOC103832105, LOC103842736, LOC103844257, LOC103853996, LOC103830294, LOC103862880, LOC103841080, LOC103829488, LOC103835131, LOC103863475, LOC103847374, LOC103828542, LOC103841386, LOC103866251, LOC103867071, LOC103831895, LOC103840966,
LOC103850286, LOC103866509, LOC103861000, LOC103855704, LOC103855316, LOC103867156, LOC103862510, LOC103854757, LOC103869860, LOC103832778, LOC103869384, LOC103858169, LOC103829165, LOC103848849, LOC103831480, LOC103835036, LOC103839379, LOC103829805, LOC103865088, LOC103870959, LOC103871507, LOC103843870, LOC103858091, LOC103852588, LOC103868781,
TRNAQ-UUG, LOC103872285, LOC103838804, LOC103830340, LOC103836712, LOC103868077, LOC103844226, LOC103845691, LOC103849148, LOC103842895, LOC103866082, LOC103860346, LOC103828958, LOC103840051, LOC103850375, LOC103854506, LOC103862179, LOC103848841, LOC103843863, LOC103869832, LOC103837815, LOC103832102, LOC103874399, LOC103835945, LOC103866588,
LOC103835949, LOC103830638, LOC103854056, LOC103870185, LOC103836403, LOC103851190, LOC103832947, TRNAE-CUC, LOC103856500, LOC103845210, LOC103874783, LOC103831546, LOC103843031, LOC103858885, LOC103834019, LOC103848777, LOC103861977, LOC103863133, LOC103828892, LOC103845054, LOC103836379, LOC103854327, LOC103839271, LOC103843611, LOC103836310,
LOC103858437, LOC103837458, LOC103839427, LOC103835948, LOC103858220, LOC103837072, LOC103831185, LOC103841602, LOC103870090, LOC103859881, LOC103868713, LOC103865762, LOC103835752, TRNAG-GCC, LOC103859505, LOC103832197, LOC103859483, LOC103870270, LOC103835783, LOC103840008, LOC103857315, LOC103872409, LOC103846812, LOC103832910, LOC103835950,
LOC103843131, LOC103849737, LOC103871608, LOC103851330, LOC103846628, LOC103870896, LOC103867523, LOC103832027, LOC103845790, LOC103865729, LOC103843125, LOC103837446, LOC103869103, LOC103860671, LOC103857849, LOC103864787, LOC103870791, LOC103834860, LOC103862083, LOC103828487, LOC103837497, LOC103856540, LOC103854619, LOC103834938, LOC103833453,
LOC103869133, LOC103842957, LOC103831045, LOC103872440, LOC103873375, LOC103854686, LOC103857897, LOC103842995, LOC103834246, LOC103832421, LOC103874828, LOC103863293, LOC103849607, LOC103831800, LOC103828664, LOC103843999, LOC103869078, LOC103829727, LOC103856629, LOC103847122, LOC103856745, LOC103854704, LOC103851813, LOC103868332, LOC103866747,
LOC103847138, LOC103834554, LOC103833392, LOC103864259, LOC103836664, LOC103869352, LOC103872054, LOC103844284, LOC103836033, LOC103866577, LOC103845629, LOC103858919, TRNAM-CAU, LOC103866528, LOC103862688, LOC103860944, TRNAA-AGC, LOC103851815, LOC103865295, LOC103852745, LOC103875419, LOC103868154, LOC103850276, LOC103873733, LOC103855690,
LOC103827825, LOC103863675, LOC103857384, LOC103853703, LOC103860027, LOC103869692, LOC103838094, LOC103852719, LOC103836871, LOC103828259, LOC103831430, LOC103840751, LOC103866437, LOC103839584, LOC103845552, LOC103869964, LOC103874714, LOC103864257, LOC103864902, LOC103839064, LOC103841911, LOC103873665, LOC103872104, LOC103846998, LOC103856472,
LOC103873510, LOC103868832, LOC103830870, LOC103870790, LOC103871852, LOC103849359, LOC103850100, LOC103870682, LOC103833432, LOC103850739, LOC103872570, LOC103847847, LOC103846344, LOC103847645, LOC103860725, LOC103852818, LOC103850305, LOC103854487, LOC103866048, LOC103874772, LOC103860623, LOC103858887, LOC103861001, LOC103836628, LOC103828957,
LOC103857397, LOC103856808, LOC103832861, LOC103850271, LOC103857858, LOC103852483, LOC103851807, LOC103861884, LOC103861511, LOC103856427, LOC103841697, LOC103839881, LOC103859993, LOC103836972, LOC103839431, LOC103854615, LOC103843969, LOC103831145, LOC103843285, LOC103873466, LOC103833273, LOC103855022, LOC103828724, LOC103852115, LOC103868751,
LOC103850502, LOC103834825, LOC103850146, LOC103839833, LOC103853159, LOC103850313, LOC103855624, TRNAL-CAG, LOC103865294, LOC103870811, LOC103829737, LOC103859078, LOC103845428, LOC103863563, LOC103843586, LOC103866100, LOC103852198, LOC103833380, LOC103848281, LOC103833102, LOC103874610, LOC103830515, LOC103832369, LOC103841658

Regulon: LOC103832766 targets
